vitamin E biosynthesis (tocotrienols)

Organism: Trifolium pratense
Source: RedcloverCyc enzyme list, placed on PMN pathways by enzyme name (computationally predicted pathway/genome database)

Reactions in order:
1. geranylgeranyl diphosphate + homogentisate + H+ => diphosphate + 2-methyl-6-geranylgeranyl-1,4-benzoquinol + CO2 (EC 2.5.1.116; RXN-14929)
   no enzyme is linked to this step in the database
2. 2-methyl-6-geranylgeranyl-1,4-benzoquinol => δ-tocotrienol (EC 5.5.1.24; RXN-14921)
   enzyme: delta-tocotrienol cyclase, encoded by TP57577_TGAC_V2_GENE33960
3. S-adenosyl-L-methionine + δ-tocotrienol => S-adenosyl-L-homocysteine + β-tocotrienol + H+ (EC 2.1.1.95; RXN-14919)
   enzyme: delta-tocotrienol methyltransferase, encoded by TP57577_TGAC_V2_GENE28190, TP57577_TGAC_V2_GENE38857, TP57577_TGAC_V2_GENE15617, TP57577_TGAC_V2_GENE6335, TP57577_TGAC_V2_GENE11935
4. S-adenosyl-L-methionine + 2-methyl-6-geranylgeranyl-1,4-benzoquinol => S-adenosyl-L-homocysteine + 2,3-dimethyl-6-geranylgeranyl-1,4-benzoquinol + H+ (EC 2.1.1.295; RXN-14917)
   enzyme: 2-methyl-6-geranylgeranyl-1,4-benzoquinol methyltransferase, encoded by TP57577_TGAC_V2_GENE34889, TP57577_TGAC_V2_GENE22812
   follows step 1
5. 2,3-dimethyl-6-geranylgeranyl-1,4-benzoquinol => γ-tocotrienol (EC 5.5.1.24; RXN-14922)
   enzyme: gamma-tocotrienol cyclase, encoded by TP57577_TGAC_V2_GENE33960
6. S-adenosyl-L-methionine + γ-tocotrienol => S-adenosyl-L-homocysteine + α-tocotrienol + H+ (EC 2.1.1.95; RXN-14918)
   enzyme: gamma-tocotrienol methyltransferase, encoded by TP57577_TGAC_V2_GENE28190, TP57577_TGAC_V2_GENE38857, TP57577_TGAC_V2_GENE15617, TP57577_TGAC_V2_GENE6335, TP57577_TGAC_V2_GENE11935

Genes (8): TP57577_TGAC_V2_GENE33960, TP57577_TGAC_V2_GENE28190, TP57577_TGAC_V2_GENE38857, TP57577_TGAC_V2_GENE15617, TP57577_TGAC_V2_GENE6335, TP57577_TGAC_V2_GENE11935, TP57577_TGAC_V2_GENE34889, TP57577_TGAC_V2_GENE22812

Identifier: PWY-7436
Synonyms: tocotrienol biosynthesis
Pathway class: Quinol and Quinone Biosynthesis; Vitamin Biosynthesis
Linked pathways: geranylgeranyl diphosphate -> geranylgeranyl diphosphate biosynthesis; homogentisate -> L-phenylalanine biosynthesis III (cytosolic, plants) -> 4-hydroxyphenylpyruvate biosynthesis
Evidence in the reference record: experimental
References: PMID 8827691, 23733887, 12897790, 8464850, 21223386, 22763462, 18810749, 17110122, 526275

Summary (from the reference record of this pathway):
The term vitamin E (tocochromenols) is a collective term for the eight forms of tocotrienols and tocopherols, each existing as α, β, γ, and δ species. Structurally tocotrienols and tocopherols differ only in the degree of unsaturation of their side-chain. The tocotrienol chain comprises three trans-double bonds, whereas the tocopherol chain is fully saturated. In addition, the α, β, γ, and δ species of both compound groups vary in the methylation pattern of the chromanol ring [PMID 12897790]. The tocotrienols are mostly found in monocots and a few dicots [PMID 17110122] whereas tocopherols are wider spread in the plant kingdom and dominate in the dicots [PMID 8827691]. Tocotrienols are known as potent antioxidant and because of that have been appreciated for their nutritive value in human food and animal fodder [PMID 8464850]. Moreover, health-promoting assets of tocotrienols such as anticancer properties [PMID 22095072] made this compound group commercially interesting as nutraceuticals. The biosynthetic pathway of tocotrienols (this pathway) only differs in one step from the biosynthesis of tocopherols (see vitamin E biosynthesis (tocopherols)). The first committed step of the pathway catalyzed by the homogentisate geranylgeranyl transferase (HGGT) is characterized by the high acceptance of geranylgeranyl diphosphate over the similar phytyl diphosphate which leads the way into tocopherol biosynthesis [PMID 12897790, 21223386]. All other enzymes after this step, i.e. tocopherol cyclases [PMID 18810749, 23733887] and tocopherol methyltransferases [PMID 22763462] can work with either one of the precursors and produce either tocotrienols, tocopherols or a mixture of both. This could also be demonstrated by introducing barley HGGT to species which do not produce tocotrienols, e.g. Arabidopsis, corn and tobacco. As a result of the transformation the transgenic plants produced predominantly tocotrienols and enhanced the overall production of vitamin E in those species [PMID 12897790, 21223386, 18810749, 526275].
